Polyketide sugar unit biosynthesis - Methanobacterium sp. BAmetb5
KEGG pathway meto00523
Organism: Methanobacterium sp. BAmetb5 (Prokaryotes > Archaea > Methanobacteriota > Methanobacterium)
Derived from the reference map by orthology, which does not show that the pathway is active here.
Class: Metabolism > Metabolism of terpenoids and polyketides

dTDP-L-Rha biosynthesis, Glc-1P => dTDP-L-Rha (module M00793, complete in this genome)
(1) D-Glucose 1-phosphate => dTDP-glucose. dTTP + D-Glucose 1-phosphate <=> Diphosphate + dTDP-glucose (R02328, EC 2.7.7.24). Catalysed by glucose-1-phosphate thymidylyltransferase: rfbA (CIT02_00740); UDP-N-acetylglucosamine diphosphorylase / glucose-1-phosphate thymidylyltransferase / UDP-N-acetylgalactosamine diphosphorylase / glucosamine-1-phosphate N-acetyltransferase / galactosamine-1-phosphate N-acetyltransferase: CIT02_04785.
(2) dTDP-glucose => dTDP-4-oxo-6-deoxy-D-glucose. dTDP-glucose <=> dTDP-4-oxo-6-deoxy-D-glucose + H2O (R06513, EC 4.2.1.46). Catalysed by dTDP-glucose 4,6-dehydratase: CIT02_00570, rfbB (CIT02_05340).
(3) dTDP-4-oxo-6-deoxy-D-glucose <=> dTDP-4-dehydro-beta-L-rhamnose (R06514, EC 5.1.3.13). Catalysed by dTDP-4-dehydrorhamnose 3,5-epimerase: CIT02_05345.
(4) dTDP-4-dehydro-beta-L-rhamnose => dTDP-L-rhamnose. dTDP-L-rhamnose + NADP+ <=> dTDP-4-dehydro-beta-L-rhamnose + NADPH + H+ (R02777, EC 1.1.1.133). Catalysed by dTDP-4-dehydrorhamnose reductase: rfbD (CIT02_01310).

Modules complete in this genome
* dTDP-L-Rha biosynthesis, Glc-1P => dTDP-L-Rha (M00793)
